Transport, periplasmatic in Achromobacter xylosoxidans ERR2221246 (part 2 of 2)
Subsystem of AGORA2 Achromobacter xylosoxidans ERR2221246, a genome-scale metabolic model of Achromobacter xylosoxidans ERR2221246, version 2.01. It holds 298 reactions.

- Glycylleucine [periplasm] + H+ [periplasm] -> Glycylleucine [cytosol] + H+ [cytosol]. Transport of Glycylleucine by the Apical Pept1 Amino Acid Transporters, periplasmatic, no gene assigned.
- Glycyl-L-methionine [extracellular space] <-> Glycyl-L-methionine [periplasm]. Glycyl-L-methionine diffusion extracellular to periplasm, no gene assigned.
- ATP [cytosol] + Glycyl-L-methionine [periplasm] + H2O [cytosol] -> ADP [cytosol] + Glycyl-L-methionine [cytosol] + H+ [cytosol] + phosphate [cytosol]. Glycyl-L-methionine transport via ABC system, periplasmatic, no gene assigned.
- Glycylphenylalanine [extracellular space] <-> Glycylphenylalanine [periplasm]. Glycylphenylalanine diffusion extracellular to periplasm, no gene assigned.
- ATP [cytosol] + Glycylphenylalanine [periplasm] + H2O [cytosol] -> ADP [cytosol] + Glycylphenylalanine [cytosol] + H+ [cytosol] + phosphate [cytosol]. Glycyl-L-phenylalanine transport via ABC system, periplasmatic, no gene assigned.
- Glycylproline [extracellular space] <-> Glycylproline [periplasm]. Glycylproline diffusion extracellular to periplasm, no gene assigned.
- ATP [cytosol] + Glycylproline [periplasm] + H2O [cytosol] -> ADP [cytosol] + Glycylproline [cytosol] + H+ [cytosol] + phosphate [cytosol]. Glycyl-L-proline transport via ABC system, periplasmatic, no gene assigned.
- Glycyl-L-tyrosine [extracellular space] <-> Glycyl-L-tyrosine [periplasm]. Glycyl-L-tyrosine diffusion extracellular to periplasm, no gene assigned.
- ATP [cytosol] + Glycyl-L-tyrosine [periplasm] + H2O [cytosol] -> ADP [cytosol] + Glycyl-L-tyrosine [cytosol] + H+ [cytosol] + phosphate [cytosol]. Glycyl-L-tyrosine transport via ABC system, periplasmatic, no gene assigned.
- H2O [extracellular space] <-> H2O [periplasm]. Water diffusion extracellular to periplasm, no gene assigned.
- H2O [periplasm] <-> H2O [cytosol]. H2O Transport via Diffusion, periplasmatic, no gene assigned.
- Hexadecanoate (n-C16:0) [extracellular space] <-> Hexadecanoate (n-C16:0) [periplasm]. Hexadecanoate (n-C16:0) diffusion extracellular to periplasm, no gene assigned.
- H+ [periplasm] + Hexadecanoate (n-C16:0) [periplasm] -> H+ [cytosol] + Hexadecanoate (n-C16:0) [cytosol]. Hexadecanoate transport via proton symport, periplasmatic, no gene assigned.
- hexanesulfonate [extracellular space] <-> hexanesulfonate [periplasm]. hexanesulfonate diffusion extracellular to periplasm, no gene assigned.
- ATP [cytosol] + H2O [cytosol] + hexanesulfonate [periplasm] -> ADP [cytosol] + H+ [cytosol] + hexanesulfonate [cytosol] + phosphate [cytosol]. hexanesulfonate transport via ABC system, periplasmatic, no gene assigned.
- ATP [cytosol] + H2O [cytosol] + Hg2+ [cytosol] -> ADP [cytosol] + H+ [cytosol] + Hg2+ [periplasm] + phosphate [cytosol]. Mercury (Hg+2) ABC transporter, periplasmatic, no gene assigned.
- Hg2+ [extracellular space] <-> Hg2+ [periplasm]. Hg2+ diffusion extracellular to periplasm, no gene assigned.
- L-histidine [extracellular space] <-> L-histidine [periplasm]. L-histidine diffusion extracellular to periplasm, no gene assigned.
- H+ [periplasm] + L-histidine [periplasm] <-> H+ [cytosol] + L-histidine [cytosol]. L-histidine reversible transport via proton symport, periplasmatic, no gene assigned.
- Hypoxanthine [extracellular space] <-> Hypoxanthine [periplasm]. Hypoxanthine diffusion extracellular to periplasm, no gene assigned.
- Hypoxanthine [periplasm] <-> Hypoxanthine [cytosol]. Hypoxanthine Transport, periplasmatic, no gene assigned.
- H+ [extracellular space] <-> H+ [periplasm]. proton diffusion extracellular to periplasm, no gene assigned.
- L-isoleucine [extracellular space] <-> L-isoleucine [periplasm]. L-isoleucine diffusion extracellular to periplasm, no gene assigned.
- ATP [cytosol] + H2O [cytosol] + L-isoleucine [periplasm] -> ADP [cytosol] + H+ [cytosol] + L-isoleucine [cytosol] + phosphate [cytosol]. L-isoleucine transport via ABC system, periplasmatic, no gene assigned.
- H+ [periplasm] + L-isoleucine [periplasm] <-> H+ [cytosol] + L-isoleucine [cytosol]. L-isoleucine reversible transport via proton symport, periplasmatic, no gene assigned.
- Isethionic acid [extracellular space] <-> Isethionic acid [periplasm]. Isethionic acid diffusion extracellular to periplasm, no gene assigned.
- ATP [cytosol] + H2O [cytosol] + Isethionic acid [periplasm] -> ADP [cytosol] + H+ [cytosol] + Isethionic acid [cytosol] + phosphate [cytosol]. isethionate transport via ABC system, periplasmatic, no gene assigned.
- Isovalerate, 3-Methylbutanoate [extracellular space] <-> Isovalerate, 3-Methylbutanoate [periplasm]. Isovalerate, 3-Methylbutanoate diffusion extracellular to periplasm, no gene assigned.
- H+ [periplasm] + Isovalerate, 3-Methylbutanoate [periplasm] <-> H+ [cytosol] + Isovalerate, 3-Methylbutanoate [cytosol]. Isovalerate transport via proton symport, periplasmatic, no gene assigned.
- D-lactate [extracellular space] <-> D-lactate [periplasm]. D-lactate diffusion extracellular to periplasm, no gene assigned.
- H+ [periplasm] + D-lactate [periplasm] <-> H+ [cytosol] + D-lactate [cytosol]. D-Lactate Transport via Proton Symport, periplasmatic, no gene assigned.
- L-lactate [extracellular space] <-> L-lactate [periplasm]. L-lactate diffusion extracellular to periplasm, no gene assigned.
- H+ [periplasm] + L-lactate [periplasm] <-> H+ [cytosol] + L-lactate [cytosol]. L-Lactate Reversible Transport via Proton Symport, periplasmatic, no gene assigned.
- L-cysteate(1-) [extracellular space] <-> L-cysteate(1-) [periplasm]. L-cysteate(1-) diffusion extracellular to periplasm, no gene assigned.
- L-cysteate(1-) [periplasm] + ATP [cytosol] + H2O [cytosol] -> L-cysteate(1-) [cytosol] + ADP [cytosol] + H+ [cytosol] + phosphate [cytosol]. L-cysteate transport via ABC system, periplasmatic, no gene assigned.
- L-leucine [extracellular space] <-> L-leucine [periplasm]. L-leucine diffusion extracellular to periplasm, no gene assigned.
- ATP [cytosol] + H2O [cytosol] + L-leucine [periplasm] -> ADP [cytosol] + H+ [cytosol] + L-leucine [cytosol] + phosphate [cytosol]. L-leucine transport via ABC system, periplasmatic, no gene assigned.
- L-lysine [extracellular space] <-> L-lysine [periplasm]. L-lysine diffusion extracellular to periplasm, no gene assigned.
- H+ [periplasm] + L-lysine [periplasm] <-> H+ [cytosol] + L-lysine [cytosol]. L-lysine reversible transport via proton symport, periplasmatic, no gene assigned.
- H+ [periplasm] + L-lysine [cytosol] -> H+ [cytosol] + L-lysine [periplasm]. L-lysine transport out via proton antiport (cytoplasm to extracellular), periplasmatic, no gene assigned.
- Maltose [extracellular space] <-> Maltose [periplasm]. Maltose diffusion extracellular to periplasm, no gene assigned.
- ATP [cytosol] + H2O [cytosol] + Maltose [periplasm] -> ADP [cytosol] + H+ [cytosol] + Maltose [cytosol] + phosphate [cytosol]. maltose transport via ABC system, periplasmatic (EC 3.6.3.19), no gene assigned.
- Maltose [periplasm] + Phosphoenolpyruvate [cytosol] -> Maltose 6-phosphate [cytosol] + Pyruvate [cytosol]. maltose transport via PEP:Pyr PTS, periplasmatic, no gene assigned.
- L-malate [extracellular space] <-> L-malate [periplasm]. (S)-malate(2-) diffusion extracellular to periplasm, no gene assigned.
- H+ [periplasm] + L-malate [periplasm] <-> H+ [cytosol] + L-malate [cytosol]. L-malate reversible transport via proton symport, periplasmatic, no gene assigned.
- D-Mannose [extracellular space] <-> D-Mannose [periplasm]. D-Mannose diffusion extracellular to periplasm, no gene assigned.
- D-Mannose [periplasm] + Phosphoenolpyruvate [cytosol] -> D-Mannose 6-phosphate [cytosol] + Pyruvate [cytosol]. D-mannose transport via PEP:Pyr PTS, periplasmatic, no gene assigned.
- L-methionyl-L-alanine [extracellular space] <-> L-methionyl-L-alanine [periplasm]. L-methionyl-L-alanine diffusion extracellular to periplasm, no gene assigned.
- ATP [cytosol] + H2O [cytosol] + L-methionyl-L-alanine [periplasm] -> ADP [cytosol] + H+ [cytosol] + L-methionyl-L-alanine [cytosol] + phosphate [cytosol]. L-methionyl-L-alanine transport via ABC system, periplasmatic, no gene assigned.
- L-methionine-R-sulfoxide [extracellular space] <-> L-methionine-R-sulfoxide [periplasm]. L-methionine-R-sulfoxide diffusion extracellular to periplasm, no gene assigned.
- ATP [cytosol] + H2O [cytosol] + L-methionine-R-sulfoxide [periplasm] -> ADP [cytosol] + H+ [cytosol] + L-methionine-R-sulfoxide [cytosol] + phosphate [cytosol]. L-methionine R-oxide transport via ABC system, periplasmatic, no gene assigned.
- L-Methionine Sulfoxide [extracellular space] <-> L-Methionine Sulfoxide [periplasm]. L-Methionine Sulfoxide diffusion extracellular to periplasm, no gene assigned.
- ATP [cytosol] + H2O [cytosol] + L-Methionine Sulfoxide [periplasm] -> ADP [cytosol] + H+ [cytosol] + L-Methionine Sulfoxide [cytosol] + phosphate [cytosol]. L-methionine S-oxide transport via ABC system, periplasmatic, no gene assigned.
- D-Methionine [extracellular space] <-> D-Methionine [periplasm]. D-Methionine diffusion extracellular to periplasm, no gene assigned.
- ATP [cytosol] + H2O [cytosol] + D-Methionine [periplasm] -> ADP [cytosol] + H+ [cytosol] + D-Methionine [cytosol] + phosphate [cytosol]. D-methionine transport via ABC system, periplasmatic, no gene assigned.
- L-methionine [extracellular space] <-> L-methionine [periplasm]. L-methionine diffusion extracellular to periplasm, no gene assigned.
- ATP [cytosol] + H2O [cytosol] + L-methionine [periplasm] -> ADP [cytosol] + H+ [cytosol] + L-methionine [cytosol] + phosphate [cytosol]. L-methionine transport via ABC system, periplasmatic, no gene assigned.
- magnesium [extracellular space] <-> magnesium [periplasm]. magnesium diffusion extracellular to periplasm, no gene assigned.
- ATP [cytosol] + H2O [cytosol] + magnesium [periplasm] -> ADP [cytosol] + H+ [cytosol] + magnesium [cytosol] + phosphate [cytosol]. magnesium transport via ABC system, periplasmatic, no gene assigned.
- magnesium [cytosol] <-> magnesium [periplasm]. magnesium transport in/out via permease (no H+), periplasmatic, no gene assigned.
- Mn2+ [extracellular space] <-> Mn2+ [periplasm]. Mn2+ diffusion extracellular to periplasm, no gene assigned.
- H+ [periplasm] + Mn2+ [periplasm] -> H+ [cytosol] + Mn2+ [cytosol]. manganese transport in via proton symport, periplasmatic, no gene assigned.
- D-Mannitol [extracellular space] <-> D-Mannitol [periplasm]. D-Mannitol diffusion extracellular to periplasm, no gene assigned.
- D-Mannitol [periplasm] + Phosphoenolpyruvate [cytosol] -> D-Mannitol 1-phosphate [cytosol] + Pyruvate [cytosol]. mannitol transport via PEP:Pyr PTS, periplasmatic, no gene assigned.
- 3-(n-Morpholino)Propanesulfonic Acid [extracellular space] <-> 3-(n-Morpholino)Propanesulfonic Acid [periplasm]. 3-(n-Morpholino)Propanesulfonic Acid diffusion extracellular to periplasm, no gene assigned.
- ATP [cytosol] + H2O [cytosol] + 3-(n-Morpholino)Propanesulfonic Acid [periplasm] -> ADP [cytosol] + H+ [cytosol] + 3-(n-Morpholino)Propanesulfonic Acid [cytosol] + phosphate [cytosol]. MOPS transport via ABC system, periplasmatic, no gene assigned.
- Menaquinone 7 [extracellular space] <-> Menaquinone 7 [periplasm]. Menaquinone 7 diffusion extracellular to periplasm, no gene assigned.
- Menaquinone 7 [periplasm] -> Menaquinone 7 [cytosol]. Menaquinone secretion (menaquinone 7), periplasmatic, no gene assigned.
- methanesulfonate [extracellular space] <-> methanesulfonate [periplasm]. methanesulfonate diffusion extracellular to periplasm, no gene assigned.
- ATP [cytosol] + H2O [cytosol] + methanesulfonate [periplasm] -> ADP [cytosol] + H+ [cytosol] + methanesulfonate [cytosol] + phosphate [cytosol]. methanesulfonate transport via ABC system (periplasm), periplasmatic, no gene assigned.
- Nitrous oxide [extracellular space] <-> Nitrous oxide [periplasm]. Nitrous oxide diffusion extracellular to periplasm, no gene assigned.
- Sodium [extracellular space] <-> Sodium [periplasm]. Sodium diffusion extracellular to periplasm, no gene assigned.
- H+ [periplasm] + Sodium [cytosol] <-> H+ [cytosol] + Sodium [periplasm]. Sodium Proton Antiporter (H:Na Is 1:1), periplasmatic, no gene assigned.
- Ammonium [periplasm] <-> Ammonium [cytosol]. Transport of Ammonium ion, periplasmatic, no gene assigned.
- Ammonium [extracellular space] <-> Ammonium [periplasm]. Ammonium diffusion extracellular to periplasm, no gene assigned.
- Nitrite [extracellular space] <-> Nitrite [periplasm]. Nitrite diffusion extracellular to periplasm, no gene assigned.
- H+ [periplasm] + Nitrite [periplasm] <-> H+ [cytosol] + Nitrite [cytosol]. nitrite transport in via proton symport, reversible, periplasmatic, no gene assigned.
- Nitrate [extracellular space] <-> Nitrate [periplasm]. Nitrate diffusion extracellular to periplasm, no gene assigned.
- ATP [cytosol] + H2O [cytosol] + Nitrate [periplasm] -> ADP [cytosol] + H+ [cytosol] + Nitrate [cytosol] + phosphate [cytosol]. nitrate transport via ABC system, periplasmatic (EC 3.6.3.26), no gene assigned.
- H+ [periplasm] + Nitrate [periplasm] -> H+ [cytosol] + Nitrate [cytosol]. nitrate transport in via proton symport, periplasmatic, no gene assigned.
- Nitric oxide [extracellular space] <-> Nitric oxide [periplasm]. Nitric oxide diffusion extracellular to periplasm, no gene assigned.
- O2 [periplasm] -> O2 [cytosol]. O2 transport in via diffusion, periplasmatic, no gene assigned.
- O2 [extracellular space] <-> O2 [periplasm]. O2 diffusion extracellular to periplasm, no gene assigned.
- octadecanoate (n-C18:0) [extracellular space] <-> octadecanoate (n-C18:0) [periplasm]. octadecanoate (n-C18:0) diffusion extracellular to periplasm, no gene assigned.
- H+ [periplasm] + octadecanoate (n-C18:0) [periplasm] -> H+ [cytosol] + octadecanoate (n-C18:0) [cytosol]. Octadecanoate transport via proton symport, periplasmatic, no gene assigned.
- oxalate(2-) [cytosol] -> oxalate(2-) [periplasm]. Oxalate secretion by diffusion, periplasmatic, no gene assigned.
- oxalate(2-) [extracellular space] <-> oxalate(2-) [periplasm]. oxalate(2-) diffusion extracellular to periplasm, no gene assigned.
- phenylacetate [extracellular space] <-> phenylacetate [periplasm]. phenylacetate diffusion extracellular to periplasm, no gene assigned.
- H+ [periplasm] + phenylacetate [periplasm] <-> H+ [cytosol] + phenylacetate [cytosol]. phenylacetate transport in via proton symporter, periplasmatic, no gene assigned.
- Lead [extracellular space] <-> Lead [periplasm]. Lead diffusion extracellular to periplasm, no gene assigned.
- ATP [cytosol] + H2O [cytosol] + Lead [cytosol] -> ADP [cytosol] + H+ [cytosol] + Lead [periplasm] + phosphate [cytosol]. Lead (Pb+2) ABC transporter, periplasmatic, no gene assigned.
- Protoheme [extracellular space] <-> Protoheme [periplasm]. Protoheme diffusion extracellular to periplasm, no gene assigned.
- ATP [cytosol] + H2O [cytosol] + Protoheme [periplasm] -> ADP [cytosol] + H+ [cytosol] + Protoheme [cytosol] + phosphate [cytosol]. Heme transport via ABC system, periplasmatic, no gene assigned.
- L-phenylalanine [extracellular space] <-> L-phenylalanine [periplasm]. L-phenylalanine diffusion extracellular to periplasm, no gene assigned.
- H+ [periplasm] + L-phenylalanine [periplasm] <-> H+ [cytosol] + L-phenylalanine [cytosol]. L-phenylalanine reversible transport via proton symport, periplasmatic, no gene assigned.
- keto-phenylpyruvate [extracellular space] <-> keto-phenylpyruvate [periplasm]. keto-phenylpyruvate diffusion extracellular to periplasm, no gene assigned.
- H+ [periplasm] + keto-phenylpyruvate [periplasm] <-> H+ [cytosol] + keto-phenylpyruvate [cytosol]. Phenylpyruvate transport in via proton symport reversible, periplasmatic, no gene assigned.
- ATP [cytosol] + H2O [cytosol] + phosphate [periplasm] -> ADP [cytosol] + H+ [cytosol] + 2 phosphate [cytosol]. phosphate transport via ABC system, periplasmatic, no gene assigned.
- H+ [periplasm] + phosphate [periplasm] -> H+ [cytosol] + phosphate [cytosol]. PIt6b irreversible, periplasmatic, no gene assigned.
- 3 Sodium [periplasm] + phosphate [periplasm] -> 3 Sodium [cytosol] + phosphate [cytosol]. PIt7ir, periplasmatic, no gene assigned.
- phosphate [extracellular space] <-> phosphate [periplasm]. hydrogenphosphate diffusion extracellular to periplasm, no gene assigned.
- H+ [cytosol] + Propionate [cytosol] <-> H+ [periplasm] + Propionate [periplasm]. Propionate transport via proton symport reversible, periplasmatic, no gene assigned.
- Propionate [extracellular space] <-> Propionate [periplasm]. propionate diffusion extracellular to periplasm, no gene assigned.
- H+ [cytosol] + Diphosphate [cytosol] -> H+ [periplasm] + Diphosphate [periplasm]. Diphosphate export via proton symport, periplasmatic, no gene assigned.
- Diphosphate [extracellular space] <-> Diphosphate [periplasm]. Diphosphate diffusion extracellular to periplasm, no gene assigned.
- L-proline [extracellular space] <-> L-proline [periplasm]. L-proline diffusion extracellular to periplasm, no gene assigned.
- L-proline [periplasm] <-> L-proline [cytosol]. Transport of Proline via Pat4, periplasmatic, no gene assigned.
- ATP [cytosol] + H2O [cytosol] + L-proline [periplasm] -> ADP [cytosol] + H+ [cytosol] + phosphate [cytosol] + L-proline [cytosol]. L-proline transport via ABC system, periplasmatic, no gene assigned.
- H+ [periplasm] + L-proline [periplasm] -> H+ [cytosol] + L-proline [cytosol]. L proline transport in via proton symport, periplasmatic, no gene assigned.
- Putrescine [extracellular space] <-> Putrescine [periplasm]. Putrescine diffusion extracellular to periplasm, no gene assigned.
- ATP [cytosol] + H2O [cytosol] + Putrescine [periplasm] -> ADP [cytosol] + H+ [cytosol] + phosphate [cytosol] + Putrescine [cytosol]. Putrescine-ABC transport, periplasmatic (EC 3.6.3.31), no gene assigned.
- D-ribose [extracellular space] <-> D-ribose [periplasm]. D-ribose diffusion extracellular to periplasm, no gene assigned.
- ATP [cytosol] + H2O [cytosol] + D-ribose [periplasm] -> ADP [cytosol] + H+ [cytosol] + phosphate [cytosol] + D-ribose [cytosol]. D-ribose transport via ABC system, periplasmatic (EC 3.6.3.17), no gene assigned.
- ATP [cytosol] + H2O [cytosol] + D-ribose [cytosol] -> ADP [cytosol] + H+ [cytosol] + phosphate [cytosol] + D-ribose [periplasm]. D-ribose transport out via ABC system, periplasmatic, no gene assigned.
- Salicin [extracellular space] <-> Salicin [periplasm]. Salicin diffusion extracellular to periplasm, no gene assigned.
- Phosphoenolpyruvate [cytosol] + Salicin [periplasm] -> Pyruvate [cytosol] + Salicin 6-phosphate [cytosol]. salicin transport via PEP:Pyr PTS, periplasmatic, no gene assigned.
- D-glucitol [extracellular space] <-> D-glucitol [periplasm]. D-glucitol diffusion extracellular to periplasm, no gene assigned.
- Phosphoenolpyruvate [cytosol] + D-glucitol [periplasm] -> Pyruvate [cytosol] + D-Sorbitol 6-phosphate [cytosol]. D sorbitol transport via PEPPyr PTS, periplasmatic, no gene assigned.
- L-serine [extracellular space] <-> L-serine [periplasm]. L-serine diffusion extracellular to periplasm, no gene assigned.
- H+ [periplasm] + L-serine [periplasm] <-> H+ [cytosol] + L-serine [cytosol]. L-serine reversible transport via proton symport, periplasmatic, no gene assigned.
- sulfate [extracellular space] <-> sulfate [periplasm]. sulfate diffusion extracellular to periplasm, no gene assigned.
- H+ [periplasm] + sulfate [periplasm] <-> H+ [cytosol] + sulfate [cytosol]. sulfate transport in via proton symport, periplasmatic, no gene assigned.
- ATP [cytosol] + H2O [cytosol] + sulfate [periplasm] -> ADP [cytosol] + H+ [cytosol] + phosphate [cytosol] + sulfate [cytosol]. sulfate transport via ABC system, periplasmatic (EC 3.6.3.25), no gene assigned.
- Spermidine [extracellular space] <-> Spermidine [periplasm]. Spermidine diffusion extracellular to periplasm, no gene assigned.
- ATP [cytosol] + H2O [cytosol] + Spermidine [periplasm] -> ADP [cytosol] + H+ [cytosol] + phosphate [cytosol] + Spermidine [cytosol]. spermidine transport via ABC system, periplasmatic (EC 3.6.3.31), no gene assigned.
- Succinate [extracellular space] <-> Succinate [periplasm]. Succinate diffusion extracellular to periplasm, no gene assigned.
- H+ [periplasm] + Succinate [periplasm] <-> H+ [cytosol] + Succinate [cytosol]. succinate transport via proton symport, periplasmatic, no gene assigned.
- Sucrose [extracellular space] <-> Sucrose [periplasm]. Sucrose diffusion extracellular to periplasm, no gene assigned.
- Phosphoenolpyruvate [cytosol] + Sucrose [periplasm] -> Pyruvate [cytosol] + Sucrose 6-phosphate [cytosol]. sucrose transport via PEP:Pyr PTS, periplasmatic, no gene assigned.
- sulfoacetate [extracellular space] <-> sulfoacetate [periplasm]. sulfoacetate diffusion extracellular to periplasm, no gene assigned.
- ATP [cytosol] + H2O [cytosol] + sulfoacetate [periplasm] -> ADP [cytosol] + H+ [cytosol] + phosphate [cytosol] + sulfoacetate [cytosol]. sulfoacetate transport via ABC system, periplasmatic, no gene assigned.
- Taurine [extracellular space] <-> Taurine [periplasm]. Taurine diffusion extracellular to periplasm, no gene assigned.
- ATP [cytosol] + H2O [cytosol] + Taurine [periplasm] -> ADP [cytosol] + H+ [cytosol] + phosphate [cytosol] + Taurine [cytosol]. taurine transport via ABC system, periplasmatic (EC 3.6.3.36), no gene assigned.
- Thiamin [extracellular space] <-> Thiamin [periplasm]. Thiamin diffusion extracellular to periplasm, no gene assigned.
- H+ [cytosol] + Thiamin [periplasm] <-> H+ [periplasm] + Thiamin [cytosol]. Thiamine Transport in via Proton Antiport, periplasmatic, no gene assigned.
- Trimethylamine N-oxide [extracellular space] <-> Trimethylamine N-oxide [periplasm]. Trimethylamine N-oxide diffusion extracellular to periplasm, no gene assigned.
- trimethylamine [extracellular space] <-> trimethylamine [periplasm]. trimethylamine diffusion extracellular to periplasm, no gene assigned.
- Trehalose [extracellular space] <-> Trehalose [periplasm]. Trehalose diffusion extracellular to periplasm, no gene assigned.
- Phosphoenolpyruvate [cytosol] + Trehalose [periplasm] -> Pyruvate [cytosol] + alpha,alpha-Trehalose 6-phosphate [cytosol]. trehalose transport via PEP:Pyr PTS, periplasmatic (EC 2.7.1.69), no gene assigned.
- thiosulfate(2-) [extracellular space] <-> thiosulfate(2-) [periplasm]. thiosulfate(2-) diffusion extracellular to periplasm, no gene assigned.
- ATP [cytosol] + H2O [cytosol] + thiosulfate(2-) [periplasm] -> ADP [cytosol] + H+ [cytosol] + phosphate [cytosol] + thiosulfate(2-) [cytosol]. thiosulfate transport via ABC system, periplasmatic (EC 3.6.3.25), no gene assigned.
- tetradecanoate (n-C14:0) [extracellular space] <-> tetradecanoate (n-C14:0) [periplasm]. tetradecanoate (n-C14:0) diffusion extracellular to periplasm, no gene assigned.
- H+ [periplasm] + tetradecanoate (n-C14:0) [periplasm] -> H+ [cytosol] + tetradecanoate (n-C14:0) [cytosol]. Tetradecanoate transport via proton symport, periplasmatic, no gene assigned.
- uracil [extracellular space] <-> uracil [periplasm]. uracil diffusion extracellular to periplasm, no gene assigned.
- H+ [periplasm] + uracil [periplasm] -> H+ [cytosol] + uracil [cytosol]. uracil transport in via proton symport, periplasmatic, no gene assigned.
- L-valine [extracellular space] <-> L-valine [periplasm]. L-valine diffusion extracellular to periplasm, no gene assigned.
- ATP [cytosol] + H2O [cytosol] + L-valine [periplasm] -> ADP [cytosol] + H+ [cytosol] + phosphate [cytosol] + L-valine [cytosol]. L-valine transport via ABC system, periplasmatic, no gene assigned.
- H+ [periplasm] + L-valine [periplasm] <-> H+ [cytosol] + L-valine [cytosol]. L-valine reversible transport via proton symport, periplasmatic, no gene assigned.
- Xanthine [extracellular space] <-> Xanthine [periplasm]. Xanthine diffusion extracellular to periplasm, no gene assigned.
- H+ [periplasm] + Xanthine [periplasm] -> H+ [cytosol] + Xanthine [cytosol]. xanthine transport in via proton symport, periplasmatic, no gene assigned.
- aldehydo-D-xylose [extracellular space] <-> aldehydo-D-xylose [periplasm]. aldehydo-D-xylose diffusion extracellular to periplasm, no gene assigned.
- ATP [cytosol] + H2O [cytosol] + aldehydo-D-xylose [periplasm] -> ADP [cytosol] + H+ [cytosol] + phosphate [cytosol] + aldehydo-D-xylose [cytosol]. D-xylose transport via ABC system, periplasmatic, no gene assigned.